Organism: Synechocystis sp. PCC 6803

Inferred computationally, by protein orthology, from the curated rice pathway; names of forms and residue numbers follow that pathway's proteins.

Steps:

1. sulfate+ATP->diphosphate+adenosine 5'-phosphosulfate
Reaction: ATP + SO4(2-) => APS + diphosphate
Location: plastid stroma
Catalysed by: sat, sulfate adenylyltransferase (ATP) activity (EC 2.7.7.4)
Where:
  SO4(2-) = sulfate
  APS = 5'-adenylyl sulfate(2-)

Genes (1): sat

Pathway: Sulfate activation for sulfonation
Plant Reactome R-SPC-1119529; GO: 3'-phosphoadenosine 5'-phosphosulfate biosynthetic process (GO:0050428)

Part of: Inorganic nutrients metabolism